RNA processing > organelle machinery > RNA modification > C-to-U RNA editing > PPR-type RNA editing factor activities > RNA editing factor (REME1)
Oryza sativa Kitaake, MapMan bin assignment (PLAZA 5.0)

Identifier: 16.11.3.3.4.23
Parent bin: RNA processing > organelle machinery > RNA modification > C-to-U RNA editing > PPR-type RNA editing factor activities

Genes assigned to this bin (1):
- OsKitaake06g154200
